Organism: Daejeonella rubra. Proteins placed by automatic annotation (unreviewed entries).

Sub-pathway: L-valine from pyruvate
Step 1 of 4: acetolactate synthase (EC 2.2.1.6). Genes: SAMN05421813_10249 (A0A1G9MNA9), SAMN05421813_10248 (A0A1G9MNV1)
  2 pyruvate + H(+) = (2S)-2-acetolactate + CO2 [RHEA:25249]
Step 3 of 4: dihydroxy-acid dehydratase (EC 4.2.1.9). Genes: ilvD (SAMN05421813_10250, A0A1G9MPD9)
  (2R,3R)-2,3-dihydroxy-3-methylpentanoate = (S)-3-methyl-2-oxopentanoate + H2O [RHEA:27694]
  (2R)-2,3-dihydroxy-3-methylbutanoate = 3-methyl-2-oxobutanoate + H2O [RHEA:24809]
Step 4 of 4: branched-chain-amino-acid transaminase (EC 2.6.1.42). Genes: SAMN05421813_11912 (A0A1G9V3B0)
  L-valine + 2-oxoglutarate = 3-methyl-2-oxobutanoate + L-glutamate [RHEA:24813]
  L-leucine + 2-oxoglutarate = 4-methyl-2-oxopentanoate + L-glutamate [RHEA:18321]
  L-isoleucine + 2-oxoglutarate = (S)-3-methyl-2-oxopentanoate + L-glutamate [RHEA:24801]

Not placed at a step:
Other members. Genes: SAMN05421813_10247 (A0A1G9MP49)

Pathway: L-valine biosynthesis (amino-acid biosynthesis) in Daejeonella rubra.
